# Carbohydrate metabolism > gluconeogenesis

Organism: Beta vulgaris subsp. vulgaris
Source: MapMan bin assignment (MapMan store resource 534)

Carbohydrate metabolism > gluconeogenesis > phosphoenolpyruvate carboxykinase (1):
bv6_152970_ygjo

Carbohydrate metabolism > gluconeogenesis > pyruvate orthophosphate dikinase activity (2):
bv1_013550_fjqs bv8_187290_jqid

Carbohydrate metabolism > gluconeogenesis > cytosolic fructose-1,6-bisphosphatase (1):
bv1_011460_nxhk

Identifier: 3.10
Parent bin: Carbohydrate metabolism
Child terms with annotated genes: Carbohydrate metabolism > gluconeogenesis > phosphoenolpyruvate carboxykinase (1); Carbohydrate metabolism > gluconeogenesis > pyruvate orthophosphate dikinase activity (2); Carbohydrate metabolism > gluconeogenesis > cytosolic fructose-1,6-bisphosphatase (1)
